Bacterial secretion system - Helicobacter cinaedi PAGU611
KEGG pathway hcp03070
Organism: Helicobacter cinaedi PAGU611 (Prokaryotes > Bacteria > Campylobacterota > Helicobacter)
Projected from a reference pathway through KEGG orthologs, so not all of it need apply to this organism.
Class: Environmental Information Processing > Membrane transport

[Genes]
  HCN_0593: putative outer-membrane protein of the hefABC efflux system HefA [K12340]
  HCN_2092: conserved hypothetical protein [K02453]
  HCN_1835: hypothetical protein [K02456]
  gspE (HCN_2090): conserved hypothetical protein [K02454; EC 7.4.2.8]
  secD (HCN_1250): preprotein translocase subunit SecD [K03072]
  secF (HCN_1249): preprotein translocase subunit SecF [K03074]
  secE (HCN_1522): preprotein translocase subunit SecE [K03073]
  secG (HCN_0660): preprotein translocase subunit SecG [K03075]
  secY (HCN_0575): preprotein translocase subunit SecY [K03076]
  yajC (HCN_1251): preprotein translocase subunit YajC [K03210]
  HCN_0791: putative inner membrane protein translocase component YidC [K03217]
  secA (HCN_0544): preprotein translocase subunit SecA [K03070; EC 7.4.2.8]
  ftsY (HCN_0333): signal recognition particle-docking GTPase FtsY [K03110]
  ffh (HCN_0180): signal recognition particle protein [K03106; EC 3.6.5.4]
  HCN_1862: putative Sec-independent protein translocase [K03116]
  HCN_0651: putative Sec-independent protein secretion pathway component TatB [K03117]
  tatC (HCN_0650): Sec-independent protein secretion pathway component TatC [K03118]
  HCN_1914: conserved hypothetical protein [K03196; EC 7.4.2.8]
  HCN_1916: conserved hypothetical protein [K03205; EC 7.4.2.8]
  HCN_1363: hypothetical protein [K11904]
  HCN_1373: hypothetical protein [K11904]
  HCN_1362: secreted protein Hcp [K11903]
  HCN_1428: type VI secretion lipoprotein [K11906]
  HCN_1361: conserved hypothetical protein [K11891]
  HCN_1430: putative type IV/VI secretion system protein [K11892]
